Polypeptide chain elongation in Stachybotrys chlorohalonatus IBT 40285

Class: Protein biosynthesis. Proteins placed by automatic annotation (unreviewed entries).

Member. Genes: S40285_03464 (A0A084QCJ0)
  ATP + H2O = ADP + phosphate + H(+) [RHEA:13065]
Other members. Genes: MEF1 (S40285_04335, A0A084QNS3)
